Tricarboxylic acid cycle in Allosphingosinicella humi

Class: Carbohydrate metabolism. Proteins placed by automatic annotation (unreviewed entries).

Sub-pathway: isocitrate from oxaloacetate
Step 1 of 2: citrate synthase (unknown stereospecificity) (EC 2.3.3.16); citrate (Si)-synthase (EC 2.3.3.1). Genes: gltA (DF286_11440, A0A2U2J530)
  oxaloacetate + acetyl-CoA + H2O = citrate + CoA + H(+) [RHEA:16845]
Step 2 of 2: aconitate hydratase (EC 4.2.1.3); 2-methylisocitrate dehydratase (EC 4.2.1.99). Genes: acnA (DF286_04520, A0A2U2J1L2)
  citrate = D-threo-isocitrate [RHEA:10336]
  (2S,3R)-3-hydroxybutane-1,2,3-tricarboxylate = 2-methyl-cis-aconitate + H2O [RHEA:17941]

Sub-pathway: succinate from succinyl-CoA (ligase route)
Step 1 of 1: succinate--CoA ligase (ADP-forming) (EC 6.2.1.5); succinate--CoA ligase (GDP-forming) (EC 6.2.1.4). Genes: sucD (DF286_06640, A0A2U2J2L0)
  succinate + ATP + CoA = succinyl-CoA + ADP + phosphate [RHEA:17661]
  GTP + succinate + CoA = succinyl-CoA + GDP + phosphate [RHEA:22120]
Step 1 of 1: succinate--CoA ligase (ADP-forming) (EC 6.2.1.5); succinate--CoA ligase (GDP-forming) (EC 6.2.1.4); malate--CoA ligase (EC 6.2.1.9). Genes: sucC (DF286_05965, A0A2U2J2F3)
  succinate + ATP + CoA = succinyl-CoA + ADP + phosphate [RHEA:17661]
  GTP + succinate + CoA = succinyl-CoA + GDP + phosphate [RHEA:22120]
  (S)-malate + ATP + CoA = (S)-malyl-CoA + ADP + phosphate [RHEA:26193]

Sub-pathway: fumarate from succinate (eukaryal route)
Step 1 of 1: succinate dehydrogenase (EC 1.3.5.1). Genes: DF286_06620 (A0A2U2J2N6), DF286_06600 (A0A2U2J2P8)
  a quinone + succinate = fumarate + a quinol [RHEA:40523]

Sub-pathway: (S)-malate from fumarate
Step 1 of 1: fumarate hydratase (EC 4.2.1.2). Genes: fumC (DF286_09860, A0A2U2J492)
  (S)-malate = fumarate + H2O [RHEA:12460]

Not placed at a step:
Other members. Genes: sdhD (DF286_05475, A0A2U2J204)
